A KEGG organism pathway
Organism: Lactobacillus amylovorus 30SC (Prokaryotes > Bacteria > Bacilli > Lactobacillus)
Projected from a reference pathway through KEGG orthologs, so not all of it need apply to this organism.

Reaction sequence 1:
Step 1: Glycerone phosphate <=> D-Glyceraldehyde 3-phosphate. D-Glyceraldehyde 3-phosphate <=> Glycerone phosphate (R01015, EC 5.3.1.1). Catalysed by triosephosphate isomerase (TIM): tpiA (LAC30SC_03500).
Step 2: D-Glyceraldehyde 3-phosphate <=> 3-Phospho-D-glyceroyl phosphate. D-Glyceraldehyde 3-phosphate + Orthophosphate + NAD+ <=> 3-Phospho-D-glyceroyl phosphate + NADH + H+ (R01061, EC 1.2.1.12). Catalysed by glyceraldehyde 3-phosphate dehydrogenase (phosphorylating): LAC30SC_03490.
Step 3: 3-Phospho-D-glyceroyl phosphate <=> 3-Phospho-D-glycerate. ATP + 3-Phospho-D-glycerate <=> ADP + 3-Phospho-D-glyceroyl phosphate (R01512, EC 2.7.2.3). Catalysed by phosphoglycerate kinase: pgk (LAC30SC_03495).
Step 4: 3-Phospho-D-glycerate <=> 2-Phospho-D-glycerate. 2-Phospho-D-glycerate <=> 3-Phospho-D-glycerate (R01518, EC 5.4.2.11). Catalysed by 2,3-bisphosphoglycerate-dependent phosphoglycerate mutase: gpmA (LAC30SC_00880), LAC30SC_01685, LAC30SC_05750.
Step 5: 2-Phospho-D-glycerate <=> Phosphoenolpyruvate. 2-Phospho-D-glycerate <=> Phosphoenolpyruvate + H2O (R00658, EC 4.2.1.11). Catalysed by enolase 1/2/3: eno (LAC30SC_02650), eno (LAC30SC_04490).
Step 6: Phosphoenolpyruvate => Pyruvate. ATP + Pyruvate <=> ADP + Phosphoenolpyruvate (R00200, EC 2.7.1.40). Catalysed by pyruvate kinase: LAC30SC_04810.

Reaction sequence 2 (genes listed for only part of it):
Step 1: alpha-D-Glucose => alpha-D-Glucose 6-phosphate. Reaction R01786 or R02189 or R09085. No gene is listed for this step.
Step 2: alpha-D-Glucose 6-phosphate <=> D-Fructose 6-phosphate (R13199, EC 5.3.1.9). Catalysed by glucose-6-phosphate isomerase: pgi (LAC30SC_03765).
Step 3: D-Fructose 6-phosphate => D-Fructose 1,6-bisphosphate. ATP + D-Fructose 6-phosphate <=> ADP + D-Fructose 1,6-bisphosphate (R00756, EC 2.7.1.11). Catalysed by 6-phosphofructokinase 1: LAC30SC_04805.
Step 4: D-Fructose 1,6-bisphosphate <=> Glycerone phosphate + D-Glyceraldehyde 3-phosphate (R01068, EC 4.1.2.13). Catalysed by fructose-bisphosphate aldolase, class II: LAC30SC_08645.
Step 5: Glycerone phosphate <=> D-Glyceraldehyde 3-phosphate. Reaction R01015 (tpiA), as in step 1 of reaction sequence 1.
Step 6: D-Glyceraldehyde 3-phosphate <=> 3-Phospho-D-glyceroyl phosphate. Reaction R01061 (LAC30SC_03490), as in step 2 of reaction sequence 1.
Step 7: 3-Phospho-D-glyceroyl phosphate <=> 3-Phospho-D-glycerate. Reaction R01512 (pgk), as in step 3 of reaction sequence 1.
Step 8: 3-Phospho-D-glycerate <=> 2-Phospho-D-glycerate. Reaction R01518 (gpmA, LAC30SC_01685, LAC30SC_05750), as in step 4 of reaction sequence 1.
Step 9: 2-Phospho-D-glycerate <=> Phosphoenolpyruvate. Reaction R00658 (eno), as in step 5 of reaction sequence 1.
Step 10: Phosphoenolpyruvate => Pyruvate. Reaction R00200 (LAC30SC_04810), as in step 6 of reaction sequence 1.

Further reactions:
Oxaloacetate => Phosphoenolpyruvate. ATP + Oxaloacetate <=> ADP + Phosphoenolpyruvate + CO2 (R00341, EC 4.1.1.49). Catalysed by phosphoenolpyruvate carboxykinase (ATP): LAC30SC_02435.
alpha-D-Glucose <=> beta-D-Glucose (R01602, EC 5.1.3.3). Catalysed by aldose 1-epimerase: LAC30SC_08055.
alpha-D-Glucose 6-phosphate <=> beta-D-Glucose 6-phosphate (R02739, EC 5.3.1.9). Catalysed by glucose-6-phosphate isomerase: pgi.
alpha-D-Glucose 6-phosphate <=> beta-D-Fructose 6-phosphate (R02740, EC 5.3.1.9). Catalysed by glucose-6-phosphate isomerase: pgi.
(S)-Lactate <=> Pyruvate. (S)-Lactate + NAD+ <=> Pyruvate + NADH + H+ (R00703, EC 1.1.1.27). Catalysed by L-lactate dehydrogenase: LAC30SC_01270, ldh (LAC30SC_04560), LAC30SC_08225.
Ethanol <=> Acetaldehyde. Ethanol + NAD+ <=> Acetaldehyde + NADH + H+ (R00754, EC 1.1.1.1). Catalysed by acetaldehyde dehydrogenase / alcohol dehydrogenase: LAC30SC_02385.
D-Glucose 1-phosphate <=> alpha-D-Glucose 6-phosphate (R00959, EC 5.4.2.2). Catalysed by phosphoglucomutase: LAC30SC_03430.
D-Glucose => alpha-D-Glucose 6-phosphate. Protein N(pi)-phospho-L-histidine + D-Glucose <=> Protein histidine + alpha-D-Glucose 6-phosphate (R02738, EC 2.7.1.199). Catalysed by sugar PTS system EIIA component: LAC30SC_03060.
Salicin => Salicin 6-phosphate. Protein N(pi)-phospho-L-histidine + Salicin <=> Protein histidine + Salicin 6-phosphate (R04394, EC 2.7.1.-). Catalysed by sugar PTS system EIIA component: LAC30SC_03060.
Salicin 6-phosphate => beta-D-Glucose 6-phosphate. Salicin 6-phosphate + H2O <=> Salicyl alcohol + beta-D-Glucose 6-phosphate (R05134, EC 3.2.1.86). Catalysed by 6-phospho-beta-glucosidase: LAC30SC_01080, LAC30SC_03650, LAC30SC_04380, LAC30SC_04440, LAC30SC_04460.
Arbutin => Arbutin 6-phosphate. Protein N(pi)-phospho-L-histidine + Arbutin <=> Protein histidine + Arbutin 6-phosphate (R05132, EC 2.7.1.-). Catalysed by sugar PTS system EIIA component: LAC30SC_03060.
Arbutin 6-phosphate => beta-D-Glucose 6-phosphate. Arbutin 6-phosphate + H2O <=> Hydroquinone + beta-D-Glucose 6-phosphate (R05133, EC 3.2.1.86). Catalysed by 6-phospho-beta-glucosidase: LAC30SC_01080, LAC30SC_03650, LAC30SC_04380, LAC30SC_04440, LAC30SC_04460.

This pathway is Glycolysis / Gluconeogenesis - Lactobacillus amylovorus 30SC.
KEGG pathway lai00010
Class: Metabolism > Carbohydrate metabolism

Modules complete in this genome:
Glycolysis, core module involving three-carbon compounds (M00002)
